Protoporphyrin-IX biosynthesis in Methanothermus fervidus DSM 2088

Class: Porphyrin-containing compound metabolism. Proteins placed by automatic annotation (unreviewed entries).

Sub-pathway: 5-aminolevulinate from L-glutamyl-tRNA(Glu)
Step 1 of 2: glutamyl-tRNA reductase (EC 1.2.1.70). Genes: hemA (Mfer_0313, E3GXT4)
  (S)-4-amino-5-oxopentanoate + tRNA(Glu) + NADP(+) = L-glutamyl-tRNA(Glu) + NADPH + H(+) [RHEA:12344]
Step 2 of 2: glutamate-1-semialdehyde 2,1-aminomutase (EC 5.4.3.8). Genes: hemL (Mfer_0593, E3GYL0)
  (S)-4-amino-5-oxopentanoate = 5-aminolevulinate [RHEA:14265]

Sub-pathway: coproporphyrinogen-III from 5-aminolevulinate
Step 1 of 4: porphobilinogen synthase (EC 4.2.1.24). Genes: Mfer_1256 (E3GX47)
  2 5-aminolevulinate = porphobilinogen + 2 H2O + H(+) [RHEA:24064]
Step 2 of 4: hydroxymethylbilane synthase (EC 2.5.1.61). Genes: hemC (Mfer_1206, E3GWS3)
  4 porphobilinogen + H2O = hydroxymethylbilane + 4 NH4(+) [RHEA:13185]
